MapMan bin: RNA processing > RNA modification > tRNA methylation > TRM7-TRM732/TRM734 tRNA cytidine/guanosine-methyltransferase complex > component TRM732
Species: Gossypium hirsutum
Database: MapMan bin assignment (PLAZA 5.0)
Identifier: 16.5.7.2.2
Parent bin: RNA processing > RNA modification > tRNA methylation > TRM7-TRM732/TRM734 tRNA cytidine/guanosine-methyltransferase complex

Genes assigned to this bin (3):
- Gohir.A09G017100
- Gohir.A11G290200
- Gohir.D09G015800
